Benzoate degradation - Rhizobium lentis
KEGG pathway rln00362
Organism: Rhizobium lentis (Prokaryotes > Bacteria > Alphaproteobacteria > Rhizobium)
The steps and any description are KEGG's general ones. This genome's genes are matched to them by orthology.
Class: Metabolism > Xenobiotics biodegradation and metabolism

Catechol ortho-cleavage, catechol => 3-oxoadipate (module M00568, partly present)
1. Catechol => cis,cis-Muconate. Catechol + Oxygen <=> cis,cis-Muconate (R00817, EC 1.13.11.1). Catalysed by catechol 1,2-dioxygenase: J0663_21005.
2. cis,cis-Muconate <=> (S)-5-Oxo-2,5-dihydrofuran-2-acetate. Reaction R06989. No gene is listed for this step.
3. (S)-5-Oxo-2,5-dihydrofuran-2-acetate <=> 2-Oxo-2,3-dihydrofuran-5-acetate. Reaction R06990. No gene is listed for this step.
4. 2-Oxo-2,3-dihydrofuran-5-acetate => 3-Oxoadipate. 2-Oxo-2,3-dihydrofuran-5-acetate + H2O <=> 3-Oxoadipate (R02991, EC 3.1.1.24). Catalysed by 3-oxoadipate enol-lactonase: pcaD (J0663_28245).

Further reactions
  Cyclohexane-1-carboxylate => trans-4-Hydroxycyclohexanecarboxylate. Cyclohexane-1-carboxylate + 2 Reduced ferredoxin + Oxygen + 2 H+ <=> trans-4-Hydroxycyclohexanecarboxylate + 2 Oxidized ferredoxin + H2O (R13327, EC 1.14.15.40). Catalysed by 3-phenylpropionate/trans-cinnamate dioxygenase ferredoxin reductase component: J0663_15635, J0663_25880, J0663_26740, J0663_30995; ferredoxin, 2Fe-2S: J0663_21205.
  Catechol => 2-Hydroxymuconate semialdehyde. Catechol + Oxygen <=> 2-Hydroxymuconate semialdehyde (R00816, EC 1.13.11.2). Catalysed by catechol 2,3-dioxygenase: J0663_14955.
  Benzene-1,2,4-triol => 3-Hydroxy-cis,cis-muconate. Benzene-1,2,4-triol + Oxygen <=> 3-Hydroxy-cis,cis-muconate (R04061, EC 1.13.11.37). Catalysed by hydroxyquinol 1,2-dioxygenase: J0663_26260, J0663_26300.
  2-Maleylacetate => 3-Oxoadipate. 3-Oxoadipate + NAD+ <=> 2-Maleylacetate + NADH + H+ (R02988, EC 1.3.1.32). Catalysed by maleylacetate reductase: J0663_26295.
  3-Oxoadipate => 3-Oxoadipyl-CoA. Succinyl-CoA + 3-Oxoadipate <=> Succinate + 3-Oxoadipyl-CoA (R02990, EC 2.8.3.6). Catalysed by 3-oxoadipate CoA-transferase, alpha subunit: J0663_27905; 3-oxoadipate CoA-transferase, beta subunit: J0663_27900.
  3-Oxoadipyl-CoA => Succinyl-CoA + Acetyl-CoA. Succinyl-CoA + Acetyl-CoA <=> CoA + 3-Oxoadipyl-CoA (R00829, EC 2.3.1.174). Catalysed by 3-oxoadipyl-CoA thiolase: pcaF (J0663_27895).
  2-Maleylacetate => 3-Oxoadipate. 3-Oxoadipate + NADP+ <=> 2-Maleylacetate + NADPH + H+ (R02989, EC 1.3.1.32). Catalysed by maleylacetate reductase: J0663_26295.
  3,4-Dihydroxybenzoate => 3-Carboxy-cis,cis-muconate. 3,4-Dihydroxybenzoate + Oxygen <=> 3-Carboxy-cis,cis-muconate (R01631, EC 1.13.11.3). Catalysed by protocatechuate 3,4-dioxygenase, alpha subunit: pcaG (J0663_28260); protocatechuate 3,4-dioxygenase, beta subunit: pcaH (J0663_28255).
  3-Carboxy-cis,cis-muconate => 2-Carboxy-2,5-dihydro-5-oxofuran-2-acetate. 2-Carboxy-2,5-dihydro-5-oxofuran-2-acetate <=> 3-Carboxy-cis,cis-muconate (R03307, EC 5.5.1.2). Catalysed by 3-carboxy-cis,cis-muconate cycloisomerase: J0663_28265.
  2-Carboxy-2,5-dihydro-5-oxofuran-2-acetate <=> 2-Oxo-2,3-dihydrofuran-5-acetate. 2-Carboxy-2,5-dihydro-5-oxofuran-2-acetate <=> 2-Oxo-2,3-dihydrofuran-5-acetate + CO2 (R03470, EC 4.1.1.44). Catalysed by 4-carboxymuconolactone decarboxylase: pcaC (J0663_28250).
  Parapyruvate => Pyruvate. Parapyruvate <=> 2 Pyruvate (R00008, EC 4.1.3.17). Catalysed by 4-hydroxy-4-methyl-2-oxoglutarate aldolase: J0663_29430.
  4-Hydroxybenzoate <=> 3,4-Dihydroxybenzoate. 4-Hydroxybenzoate + Oxygen + NADPH + H+ <=> 3,4-Dihydroxybenzoate + NADP+ + H2O (R01298, EC 1.14.13.2). Catalysed by p-hydroxybenzoate 3-monooxygenase: pobA (J0663_05065).
  3-Hydroxypimeloyl-CoA => 3-Oxopimeloyl-CoA. 3-Hydroxypimeloyl-CoA + NAD+ <=> 3-Oxopimeloyl-CoA + NADH + H+ (R05305, EC 1.1.1.35). Catalysed by 3-hydroxyacyl-CoA dehydrogenase / enoyl-CoA hydratase / 3-hydroxybutyryl-CoA epimerase: J0663_11545.
  Glutaryl-CoA => Crotonoyl-CoA. Glutaryl-CoA + Electron-transferring flavoprotein <=> Crotonoyl-CoA + Reduced electron-transferring flavoprotein + CO2 (R02488, EC 1.3.8.6). Catalysed by glutaryl-CoA dehydrogenase: J0663_27635.
  Crotonoyl-CoA => (S)-3-Hydroxybutanoyl-CoA. (S)-3-Hydroxybutanoyl-CoA <=> Crotonoyl-CoA + H2O (R03026, EC 4.2.1.17). Catalysed by enoyl-CoA hydratase: J0663_10555; 3-hydroxyacyl-CoA dehydrogenase / enoyl-CoA hydratase / 3-hydroxybutyryl-CoA epimerase: J0663_11545.
  (S)-3-Hydroxybutanoyl-CoA => Acetoacetyl-CoA. (S)-3-Hydroxybutanoyl-CoA + NADP+ <=> Acetoacetyl-CoA + NADPH + H+ (R01976, EC 1.1.1.157). Catalysed by 3-hydroxybutyryl-CoA dehydrogenase: J0663_06895.
  Acetoacetyl-CoA => Acetyl-CoA. 2 Acetyl-CoA <=> CoA + Acetoacetyl-CoA (R00238, EC 2.3.1.9). Catalysed by acetyl-CoA C-acetyltransferase: J0663_08100, J0663_11540, J0663_25050, J0663_28595.
  4-Carboxy-4-hydroxy-2-oxoadipate <=> Oxaloacetate + Pyruvate (R00350, EC 4.1.3.17). Catalysed by 4-hydroxy-4-methyl-2-oxoglutarate aldolase: J0663_29430.
  3-Sulfocatechol => 2-Hydroxymuconate. 3-Sulfocatechol + Oxygen + H2O <=> 2-Hydroxymuconate + Sulfite (R07795, EC 1.13.11.2). Catalysed by catechol 2,3-dioxygenase: J0663_14955.

Compounds on the reference map, across all species
Pyruvate; Acetyl-CoA; Oxaloacetate; Acetaldehyde; Catechol; Succinyl-CoA; Phenol; 4-Hydroxybenzoate; Benzoate; 2,3-Dihydroxybenzoate; 3,4-Dihydroxybenzoate; Acetoacetyl-CoA; Benzoyl-CoA; Glutaryl-CoA; Hydroquinone; 3-Hydroxybenzoate; 2-Hydroxy-2,4-pentadienoate; 2,5-Dihydroxybenzoate; 2-Hydroxymuconate semialdehyde; 3-Oxoadipate; Crotonoyl-CoA; Pimeloyl-CoA; (S)-3-Hydroxybutanoyl-CoA; 3-Carboxy-cis,cis-muconate; 2-Carboxy-2,5-dihydro-5-oxofuran-2-acetate; Benzene; Resorcinol; 2-Maleylacetate; 3-Oxoadipyl-CoA; Glutaconyl-1-CoA; cis,cis-Muconate; 2-Hydroxymuconate; 4-Methoxybenzoate; Benzene-1,2,4-triol; 4-Hydroxybenzoyl-CoA; gamma-Oxalocrotonate; 2-Oxo-2,3-dihydrofuran-5-acetate; 4-Hydroxy-2-oxopentanoate; 2-Pyrone-4,6-dicarboxylate; 3-Hydroxy-cis,cis-muconate; 4-Oxocyclohexanecarboxylate; cis-1,2-Dihydrobenzene-1,2-diol; 4-Carboxy-4-hydroxy-2-oxoadipate; (1E,3E)-4-Hydroxybuta-1,3-diene-1,2,4-tricarboxylate; trans-4-Hydroxycyclohexanecarboxylate; (1E)-4-Oxobut-1-ene-1,2,4-tricarboxylate; 3-Carboxy-2-hydroxymuconate semialdehyde; 4-Carboxy-2-hydroxymuconate semialdehyde; 3-Carboxy-2,5-dihydro-5-oxofuran-2-acetate; 2-Hydroxy-2-hydropyrone-4,6-dicarboxylate; Parapyruvate; 4-Methylene-2-oxoglutarate; (1R,6S)-1,6-Dihydroxycyclohexa-2,4-diene-1-carboxylate; Cyclohexa-1,5-diene-1-carbonyl-CoA; 2-Aminobenzenesulfonate; 3-Sulfocatechol; 3-Hydroxypimeloyl-CoA; 3-Oxopimeloyl-CoA; 6-Carboxyhex-2-enoyl-CoA; 6-Hydroxycyclohex-1-ene-1-carbonyl-CoA; Cyclohexa-2,5-diene-1-carbonyl-CoA; Cyclohexa-1,4-diene-1-carbonyl-CoA; Cyclohex-1-ene-1-carbonyl-CoA; 2-Hydroxycyclohexane-1-carbonyl-CoA; 2-Oxocyclohexane-1-carbonyl-CoA; 6-Oxocyclohex-1-ene-1-carbonyl-CoA; Cyclohexane-1-carboxylate; Cyclohexane-1-carbonyl-CoA; 5-Carboxy-2-pentenoyl-CoA; (S)-5-Oxo-2,5-dihydrofuran-2-acetate; 3,4-Didehydroadipyl-CoA; 3,4-Didehydroadipyl-CoA semialdehyde; 2,3-Epoxy-2,3-dihydrobenzoyl-CoA; 2,6-Dihydroxybenzoate; cis-4-Hydroxycyclohexane-1-carboxylate; 4-Oxocyclohex-2-ene-1-carboxylate; 4-Oxocyclohex-2,5-dienecarboxylate

Related pathways
  Glycolysis / Gluconeogenesis; Citrate cycle (TCA cycle); Tyrosine metabolism; Phenylalanine metabolism; Chlorocyclohexane and chlorobenzene degradation; Aminobenzoate degradation; Folate biosynthesis
